Organism: Pseudomonas kribbensis. Proteins placed by automatic annotation (unreviewed entries).

Sub-pathway: 2-hydroxy-3-oxobutyl phosphate from D-ribulose 5-phosphate
Step 1 of 1: 3,4-dihydroxy-2-butanone-4-phosphate synthase (EC 4.1.99.12). Genes: DLD99_14715 (A0A345RQV1), ribB (DLD99_16370, A0A345RRR5), ribB (DLD99_25555, A0A345RWN3)
  D-ribulose 5-phosphate = (2S)-2-hydroxy-3-oxobutyl phosphate + formate + H(+) [RHEA:18457]

Sub-pathway: 5-amino-6-(D-ribitylamino)uracil from GTP
Step 1 of 4: GTP cyclohydrolase II (EC 3.5.4.25). Genes: ribA (DLD99_25525, A0A345RWM7)
  GTP + 4 H2O = 2,5-diamino-6-hydroxy-4-(5-phosphoribosylamino)-pyrimidine + formate + 2 phosphate + 3 H(+) [RHEA:23704]
Step 2 of 4: diaminohydroxyphosphoribosylaminopyrimidine deaminase (EC 3.5.4.26); 5-amino-6-(5-phosphoribosylamino)uracil reductase (EC 1.1.1.193). Genes: ribD (DLD99_25565, A0A345RWN5)
  2,5-diamino-6-hydroxy-4-(5-phosphoribosylamino)-pyrimidine + H2O + H(+) = 5-amino-6-(5-phospho-D-ribosylamino)uracil + NH4(+) [RHEA:21868]
  5-amino-6-(5-phospho-D-ribitylamino)uracil + NADP(+) = 5-amino-6-(5-phospho-D-ribosylamino)uracil + NADPH + H(+) [RHEA:17845]

Sub-pathway: riboflavin from 2-hydroxy-3-oxobutyl phosphate and 5-amino-6-(D-ribitylamino)uracil
Step 1 of 2: 6,7-dimethyl-8-ribityllumazine synthase (EC 2.5.1.78). Genes: ribH (DLD99_21565, A0A345RUI4), ribH (DLD99_25550, A0A345RWN2)
  (2S)-2-hydroxy-3-oxobutyl phosphate + 5-amino-6-(D-ribitylamino)uracil = 6,7-dimethyl-8-(1-D-ribityl)lumazine + phosphate + 2 H2O + H(+) [RHEA:26152]

Pathway: riboflavin biosynthesis (cofactor biosynthesis) in Pseudomonas kribbensis.
